# Teichoic acid biosynthesis - Candidatus Planktophila dulcis
KEGG pathway plak00552
Organism: Candidatus Planktophila dulcis (Prokaryotes > Bacteria > Actinomycetota > Planktophila)
Genes are placed on KEGG's reference pathway by orthology. The organism may not use every step.
Class: Metabolism > Glycan biosynthesis and metabolism

Reactions
- di-trans,poly-cis-Undecaprenyl diphosphate => di-trans,poly-cis-Undecaprenyl phosphate. di-trans,poly-cis-Undecaprenyl diphosphate + H2O <=> di-trans,poly-cis-Undecaprenyl phosphate + Orthophosphate (R05627, EC 3.6.1.27). Catalysed by undecaprenyl-diphosphatase: A1s21155_02580.
- UDP-N-acetyl-D-glucosamine + di-trans,poly-cis-Undecaprenyl phosphate => N-Acetyl-alpha-D-glucosaminyl-diphospho-ditrans,octacis-undecaprenol. UDP-N-acetyl-D-glucosamine + di-trans,poly-cis-Undecaprenyl phosphate <=> N-Acetyl-alpha-D-glucosaminyl-diphospho-ditrans,octacis-undecaprenol + UMP (R12859, EC 2.7.8.33). Catalysed by UDP-GlcNAc:undecaprenyl-phosphate/decaprenyl-phosphate GlcNAc-1-phosphate transferase: A1s21155_01240, A1s21155_06350.
